# External stimuli response > salinity > SOS (Salt Overly Sensitive) signalling pathway > pyridoxal kinase (SOS4/SNO1)

Organism: Quercus lobata
Source: MapMan bin assignment (PLAZA 5.0)

Genes assigned to this bin (1):
- QL11p004195

Identifier: 26.6.1.3
Parent bin: External stimuli response > salinity > SOS (Salt Overly Sensitive) signalling pathway
